Pathway: Nucleotide excision repair - Methanohalobium evestigatum
KEGG pathway mev03420
Organism: Methanohalobium evestigatum (Prokaryotes > Archaea > Methanobacteriota > Methanohalobium)
Derived from the reference map by orthology, which does not show that the pathway is active here.
Class: Genetic Information Processing > Replication and repair

Genes:
- Metev_0795: excinuclease ABC, A subunit [K03701]
- Metev_0410: excinuclease ABC, B subunit [K03702]
- Metev_2075: excinuclease ABC, C subunit [K03703]
- Metev_0354: UvrD/REP helicase [K03657; EC 5.6.2.4]
- Metev_2209: DEAD_2 domain protein [K10844; EC 5.6.2.3]
- Metev_0027: nucleic acid binding OB-fold tRNA/helicase-type [K07466]
- Metev_1124: proliferating cell nuclear antigen PcnA [K04802]
- Metev_0890: DNA ligase I, ATP-dependent Dnl1 [K10747; EC 6.5.1.1, 6.5.1.6, 6.5.1.7]
